Organism: Acidocella aminolytica 101 = DSM 11237. Proteins placed by automatic annotation (unreviewed entries).

Other members. Genes: Aam_036_009 (A0A0D6PEH0)

Pathway: nitrate reduction (assimilation) (nitrogen metabolism) in Acidocella aminolytica 101 = DSM 11237.
